Pathway: Basal transcription factors - Candidatus Nitrosomarinus catalinensis
KEGG pathway nct03022
Organism: Candidatus Nitrosomarinus catalinensis (Prokaryotes > Archaea > Nitrososphaerota > Nitrosomarinus)
Projected from a reference pathway through KEGG orthologs, so not all of it need apply to this organism.
Class: Genetic Information Processing > Transcription

## Genes
tbp_1 (NMSP_0240): transcription initiation factor TFIID TATA-box-binding protein [K03120]
tbp_2 (NMSP_0942): transcription initiation factor TFIID TATA-box-binding protein [K03120]
tbp_3 (NMSP_1077): transcription initiation factor TFIID TATA-box-binding protein [K03120]
tfb_1 (NMSP_0622): transcription initiation factor TFIIB [K03124]
tfb_2 (NMSP_0670): transcription initiation factor TFIIB [K03124]
tfb_3 (NMSP_0941): transcription initiation factor TFIIB [K03124]
tfb_4 (NMSP_0953): transcription initiation factor TFIIB [K03124]
tfb_5 (NMSP_1157): transcription initiation factor TFIIB [K03124]
tfb_6 (NMSP_1248): transcription initiation factor TFIIB [K03124]
tfe (NMSP_1549): transcription initiation factor TFIIE subunit alpha [K03136]
